Glutathione biosynthesis in Nitrococcus mobilis Nb-231

Class: Sulfur metabolism. Proteins placed by automatic annotation (unreviewed entries).

Sub-pathway: glutathione from L-cysteine and L-glutamate
Step 2 of 2: glutathione synthase (EC 6.3.2.3). Genes: gshB (NB231_13316, A4BSB6)
  gamma-L-glutamyl-L-cysteine + glycine + ATP = glutathione + ADP + phosphate + H(+) [RHEA:13557]
